# Phytohormone action > signalling peptides > NCRP (non-cysteine-rich-peptide) category

Organism: Eragrostis curvula
Source: MapMan bin assignment (PLAZA 5.0)

Phytohormone action > signalling peptides > NCRP (non-cysteine-rich-peptide) category > PIP/PIPL-peptide activity (4):
EJB05_00079, EJB05_33050, EJB05_41643, EJB05_47910

Phytohormone action > signalling peptides > NCRP (non-cysteine-rich-peptide) category > CLE-peptide activity (16):
EJB05_03959, EJB05_14810, EJB05_15617, EJB05_17491, EJB05_17493, EJB05_23995, EJB05_31251, EJB05_33291, EJB05_33348, EJB05_36878, EJB05_39136, EJB05_42113, EJB05_42117, EJB05_42118, EJB05_46133, EJB05_46135

Phytohormone action > signalling peptides > NCRP (non-cysteine-rich-peptide) category > PNP-peptide activity (12):
EJB05_05769, EJB05_05771, EJB05_05776, EJB05_05778, EJB05_27111, EJB05_42032, EJB05_48602, EJB05_53124, EJB05_53127, EJB05_53130, EJB05_53134, EJB05_54103

Phytohormone action > signalling peptides > NCRP (non-cysteine-rich-peptide) category > phytosulfokine activity (11):
EJB05_02248, EJB05_02281, EJB05_07460, EJB05_14328, EJB05_14398, EJB05_25485, EJB05_27301, EJB05_29517, EJB05_40095, EJB05_40719, EJB05_57038

Phytohormone action > signalling peptides > NCRP (non-cysteine-rich-peptide) category > CEP-peptide activity (6):
EJB05_00078, EJB05_18249, EJB05_28453, EJB05_48717, EJB05_53096, EJB05_53097

Phytohormone action > signalling peptides > NCRP (non-cysteine-rich-peptide) category > CIF-peptide activity (7):
EJB05_12448 EJB05_21824 EJB05_28169 EJB05_32186 EJB05_32244 EJB05_55854 EJB05_55858

Phytohormone action > signalling peptides > NCRP (non-cysteine-rich-peptide) category > IDL-peptide activity (2):
EJB05_42635, EJB05_53707

Phytohormone action > signalling peptides > NCRP (non-cysteine-rich-peptide) category > DVL/ROT-peptide activity (11):
EJB05_00919, EJB05_00921, EJB05_00937, EJB05_31158, EJB05_33228, EJB05_33237, EJB05_42508, EJB05_42512, EJB05_42531, EJB05_42533, EJB05_42534

Phytohormone action > signalling peptides > NCRP (non-cysteine-rich-peptide) category > TDL-peptide activity (4):
EJB05_01718, EJB05_17959, EJB05_22373, EJB05_34176

Phytohormone action > signalling peptides > NCRP (non-cysteine-rich-peptide) category > GLV/RGF/CLEL-peptide activity (11):
EJB05_03097, EJB05_09239, EJB05_33305, EJB05_33366, EJB05_39061, EJB05_39863, EJB05_41399, EJB05_41402, EJB05_46783, EJB05_47065, EJB05_53089

Identifier: 11.10.1
Parent bin: Phytohormone action > signalling peptides
Child terms with annotated genes: Phytohormone action > signalling peptides > NCRP (non-cysteine-rich-peptide) category > PIP/PIPL-peptide activity (4); Phytohormone action > signalling peptides > NCRP (non-cysteine-rich-peptide) category > CLE-peptide activity (16); Phytohormone action > signalling peptides > NCRP (non-cysteine-rich-peptide) category > PNP-peptide activity (12); Phytohormone action > signalling peptides > NCRP (non-cysteine-rich-peptide) category > phytosulfokine activity (11); Phytohormone action > signalling peptides > NCRP (non-cysteine-rich-peptide) category > CEP-peptide activity (6); Phytohormone action > signalling peptides > NCRP (non-cysteine-rich-peptide) category > CIF-peptide activity (7); Phytohormone action > signalling peptides > NCRP (non-cysteine-rich-peptide) category > IDL-peptide activity (2); Phytohormone action > signalling peptides > NCRP (non-cysteine-rich-peptide) category > DVL/ROT-peptide activity (11); Phytohormone action > signalling peptides > NCRP (non-cysteine-rich-peptide) category > TDL-peptide activity (4); Phytohormone action > signalling peptides > NCRP (non-cysteine-rich-peptide) category > GLV/RGF/CLEL-peptide activity (11)
